ascorbate recycling (cytosolic) in Chlorella ohadii
Subsystem of Chlorella Ohadii GEM (fayazsoleymani/c_ohadii_GEM), a genome-scale metabolic model of Chlorella ohadii. It holds 3 reactions and 4 genes.
The model file names no subsystems; reactions are grouped by the subsystem or pathway that their identifiers have in BiGG, VMH, KEGG or MetaCyc, so a group may be only a fragment of its pathway.

1. dehydroascorbate reductase (1.8.5.1-RXN), EC 1.8.5.1
   L-dehydro-ascorbate + 2 glutathione => H+ + L-ascorbate + glutathione disulfide  (endoplasmicReticulum)
   Genes: KAI7845993.1 or KAI7840070.1 or KAI7840866.1

2. NADH-monodehydroascorbate reductase (1.6.5.4-RXN), EC 1.6.5.4
   NADH [mitochondrion] + 2 monodehydroascorbate radical [mitochondrion] + 8.42033e-06 prot_KAI7842552.1 [0] => H+ [mitochondrion] + NAD+ [mitochondrion] + 2 L-ascorbate [mitochondrion]
   Genes: KAI7844381.1

3. L-ascorbate peroxidase (RXN-3523)
   2 monodehydroascorbate radical => H+ + L-ascorbate + L-dehydro-ascorbate  (cytoplasm)